# Thermogenesis - Mustela nigripes (black-footed ferret)
KEGG pathway mnp04714
Organism: Mustela nigripes (black-footed ferret) (Eukaryotes > Animals > Mammals > Carnivora)
The steps and any description are KEGG's general ones. This genome's genes are matched to them by orthology.
Class: Organismal Systems > Environmental adaptation

[Interactions and regulation (reference wiring, genes placed by orthology)]
- Triiodothyronine indirectly inhibits PRKAA2 group (PRKAA2, PRKAA1, PRKAB2, PRKAB1, PRKAG3, PRKAG2, PRKAG1).
- PRKAA2 group indirectly inhibits L-Noradrenaline.
- L-Noradrenaline activates ADRB3.
- ADRB3 activates 132022063 [GNAS]/132022064 [GNAS]/132022829 [GNAS].
- 132022063 [GNAS]/132022064 [GNAS]/132022829 [GNAS] activates ADCY1 group (ADCY1, ADCY2, ADCY3, ADCY4, ADCY5, ADCY6, ADCY7, ADCY8, ADCY9, ADCY10).
- ADCY1 group activates 3',5'-Cyclic AMP.
- 3',5'-Cyclic AMP activates PRKACB/PRKACA.
- PRKACB/PRKACA activates PLIN1, LIPE, CREB1 group (CREB1, CREB3L3, CREB3L2, CREB3, CREB3L4, CREB5, 132008271 [CREB3], 132008517 [CREB3]), KDM3A/KDM3B and MAP3K5 by phosphorylation.
- MAP3K5 activates MAP2K3 by phosphorylation.
- MAP2K3 activates MAPK14 group (MAPK14, MAPK13, MAPK11, MAPK12) by phosphorylation.
- MAPK14 group activates PPARGC1A and ATF2 by phosphorylation.
- PPARGC1A induces expression of UCP1.
- ATF2 induces expression of PPARGC1A, FGF21, ZNF516 and UCP1.
- ZNF516 binds KDM1A.
- KDM3A/KDM3B binds SMARCA4 group (SMARCA4, SMARCA2, SMARCB1, SMARCC1, SMARCC2, SMARCD2, SMARCD3, SMARCD1, SMARCE1, ACTG1, ACTB, ACTL6A, ACTL6B, ARID1A, ARID1B, DPF3, DPF1, 132006673 [SMARCE1], 132027730 [SMARCE1]) and PPARG.
- KDM3A/KDM3B induces expression of UCP1.
- SMARCA4 group binds PPARG.
- CREB1 group induces expression of ZNF516 and UCP1.
- PLIN1 acts indirectly on LIPE.
- Anandamide activates CNR1.
- CNR1 inhibits ADCY1 group.
- 2-Arachidonoylglycerol activates CNR1.
- PRDM16 binds ZNF516 and KDM1A.
- Nicotine indirectly inhibits PRKAA2 group.
- Estradiol-17beta indirectly inhibits PRKAA2 group.
- GCG indirectly inhibits PRKAA2 group.
- BMP8A/BMP8B indirectly inhibits PRKAA2 group.
- Fatty acid activates UCP1.
- FGF21 activates FGFR1.
- FGFR1 activates FRS2.
- FRS2 activates GRB2.
- GRB2 activates SOS2/SOS1.
- SOS2/SOS1 activates HRAS group (HRAS, KRAS, NRAS, 132027717 [HRAS], 132002077 [NRAS]).
- HRAS group indirectly activates RPS6KA1 group (RPS6KA1, RPS6KA6, RPS6KA3, RPS6KA2).
- RPS6KA1 group inhibits TSC1/TSC2 by phosphorylation.
- TSC1/TSC2 inhibits RHEB.
- RHEB activates RPTOR, MTOR and MLST8.
- MTOR binds MLST8.
- MTOR activates RPS6KB1/RPS6KB2 by phosphorylation.
- RPS6KB1/RPS6KB2 activates RPS6 group (RPS6, 132004247 [RP-S6e], 132010218 [RP-S6e], 132010247 [RP-S6e]) by phosphorylation.
- RPS6 group induces expression of UCP1 and FGF21.
- RPTOR binds MTOR.
- KLB binds FGFR1.
- NPR1 activates 3',5'-Cyclic GMP.
- 3',5'-Cyclic GMP activates PRKG1/PRKG2.
- PRKG1/PRKG2 activates PLIN1, LIPE and MAPK14 group by phosphorylation.
- AKT1S1 inhibits RPTOR and MTOR.

[Genes]
- SDHA (132028167): succinate dehydrogenase [ubiquinone] flavoprotein subunit, mitochondrial isoform X1 [K00234; EC 1.3.5.1]
- SDHB (132001647): succinate dehydrogenase [ubiquinone] iron-sulfur subunit, mitochondrial [K00235; EC 1.3.5.1]
- 132010576: succinate dehydrogenase (ubiquinone) cytochrome b560 subunit [K00236]
- SDHC (132025753): succinate dehydrogenase (ubiquinone) cytochrome b560 subunit [K00236]
- SDHD (132028395): succinate dehydrogenase (ubiquinone) membrane anchor subunit [K00237]
- 132004841: cytochrome b-c1 complex subunit Rieske, mitochondrial [K00411; EC 7.1.1.8]
- CYTB (20466150): ubiquinol-cytochrome c reductase cytochrome b subunit [K00412]
- 132011289: ubiquinol-cytochrome c reductase core subunit 1 [K00414]
- 132026800: cytochrome b-c1 complex subunit 2, mitochondrial [K00415]
- 132000819: ubiquinol-cytochrome c reductase subunit 6 [K00416]
- 132022652: cytochrome b-c1 complex subunit 7-like [K00417]
- 132026194: cytochrome b-c1 complex subunit 7-like [K00417]
- 132028508: ubiquinol-cytochrome c reductase subunit 8 [K00418]
- 132023847: ubiquinol-cytochrome c reductase subunit 9 [K00419]
- 132010723: ubiquinol-cytochrome c reductase subunit 10 [K00420]
- MGLL (132011619): monoglyceride lipase isoform X1 [K01054; EC 3.1.1.23]
- ACSL1 (132006511): long-chain-fatty-acid--CoA ligase 1 isoform X1 [K01897; EC 6.2.1.3]
- ACSL4 (132007761): long-chain-fatty-acid--CoA ligase 4 isoform X1 [K01897; EC 6.2.1.3]
- ACSL3 (132013595): fatty acid CoA ligase Acsl3 [K01897; EC 6.2.1.3]
- ACSL5 (132016782): long-chain-fatty-acid--CoA ligase 5 isoform X1 [K01897; EC 6.2.1.3]
- ACSL6 (132028492): long-chain-fatty-acid--CoA ligase 6 isoform X1 [K01897; EC 6.2.1.3]
- ATP8 (20466142): F-type H+-transporting ATPase subunit 8 [K02125]
- ATP6 (20466143): F-type H+-transporting ATPase subunit a [K02126]
- ATP5PB (132001294): F-type H+-transporting ATPase subunit b [K02127]
- ATP5MC1 (132003615): F-type H+-transporting ATPase subunit c [K02128]
- 132010269: F-type H+-transporting ATPase subunit c [K02128]
- ATP5MC3 (132013852): F-type H+-transporting ATPase subunit c [K02128]
- ATP5MC2 (132019739): F-type H+-transporting ATPase subunit c [K02128]
- 132022671: F-type H+-transporting ATPase subunit c [K02128]
- ATP5ME (132014920): F-type H+-transporting ATPase subunit e [K02129]
- 132022229: F-type H+-transporting ATPase subunit e [K02129]
- 132022240: F-type H+-transporting ATPase subunit f [K02130]
- ATP5MF (132026512): F-type H+-transporting ATPase subunit f [K02130]
- ATP5PF (132012325): F-type H+-transporting ATPase subunit 6 [K02131]
- ATP5F1A (132023597): F-type H+-transporting ATPase subunit alpha [K02132]
- ATP5F1B (132019813): ATP synthase subunit beta, mitochondrial [K02133; EC 7.1.2.2]
- ATP5F1D (132010700): F-type H+-transporting ATPase subunit delta [K02134]
- 132009055: ATP synthase subunit epsilon, mitochondrial-like [K02135]
- ATP5F1C (132020043): F-type H+-transporting ATPase subunit gamma [K02136]
- ATP5PO (132010324): F-type H+-transporting ATPase subunit O [K02137]
- ATP5PD (132003958): ATP synthase subunit d, mitochondrial [K02138]
- ATP5MG (132027449): F-type H+-transporting ATPase subunit g [K02140]
- COX1 (20466140): cytochrome c oxidase subunit I [K02256; EC 7.1.1.9]
- 132004557: protoheme IX farnesyltransferase, mitochondrial [K02257; EC 2.5.1.141]
- 132003879: cytochrome c oxidase assembly protein subunit 11 [K02258]
- COX15 (132016690): cytochrome c oxidase assembly protein COX15 homolog isoform X1 [K02259; EC 1.17.99.9]
- 132010178: cytochrome c oxidase assembly protein subunit 17 [K02260]
- COX2 (20466141): cytochrome c oxidase subunit 2 [K02261]
- COX3 (20466144): cytochrome c oxidase subunit 3 [K02262]
- 131999160: cytochrome c oxidase subunit 5a [K02264]
- 132022582: cytochrome c oxidase subunit 5b [K02265]
- 132017314: cytochrome c oxidase subunit 6A1, mitochondrial-like [K02266]
- 132027171: cytochrome c oxidase subunit 6A2, mitochondrial isoform X1 [K02266]
- 132002282: cytochrome c oxidase subunit 6B1 [K02267]
- 132004913: cytochrome c oxidase subunit 6B2 isoform X1 [K02267]
- 132014531: cytochrome c oxidase subunit 6B1-like [K02267]
- 132020824: cytochrome c oxidase subunit 6c [K02268]
- 132018239: cytochrome c oxidase subunit 7A2, mitochondrial [K02270]
- HRAS (132016391): GTPase HRas isoform X1 [K02833]
- 132027717: LOW QUALITY PROTEIN: ras protein let-60-like [K02833]
- 132004247: small ribosomal subunit protein eS6-like [K02991]
- 132010218: small ribosomal subunit protein eS6-like [K02991]
- 132010247: small ribosomal subunit protein eS6-like [K02991]
- RPS6 (132024707): small ribosomal subunit protein eS6 [K02991]
- SOS2 (131999927): son of sevenless homolog 2 isoform X1 [K03099]
- SOS1 (132021307): son of sevenless homolog 1 isoform X1 [K03099]
- ND1 (20466151): NADH dehydrogenase subunit 1 [K03878; EC 7.1.1.2]
- ND2 (20466139): NADH dehydrogenase subunit 2 [K03879; EC 7.1.1.2]
- ND3 (20466145): NADH dehydrogenase subunit 3 [K03880; EC 7.1.1.2]
- ND4 (20466147): NADH dehydrogenase subunit 4 [K03881; EC 7.1.1.2]
- ND4L (20466146): NADH dehydrogenase subunit 4L [K03882; EC 7.1.1.2]
- ND5 (20466148): NADH dehydrogenase subunit 5 [K03883; EC 7.1.1.2]
- 132008773: NADH-ubiquinone oxidoreductase chain 6-like [K03884; EC 7.1.1.2]
- ND6 (20466149): NADH dehydrogenase subunit 6 [K03884; EC 7.1.1.2]
- NDUFS1 (132013486): NADH-ubiquinone oxidoreductase 75 kDa subunit, mitochondrial [K03934; EC 7.1.1.2]
- NDUFS2 (132025757): NADH dehydrogenase [ubiquinone] iron-sulfur protein 2, mitochondrial [K03935; EC 7.1.1.2]
- 132008277: NADH dehydrogenase [ubiquinone] iron-sulfur protein 3, mitochondrial [K03936; EC 7.1.1.2]
- 132008523: NADH dehydrogenase [ubiquinone] iron-sulfur protein 3, mitochondrial [K03936; EC 7.1.1.2]
- NDUFS4 (132028302): NADH dehydrogenase (ubiquinone) Fe-S protein 4 [K03937]
- NDUFS5 (132001646): NADH dehydrogenase (ubiquinone) Fe-S protein 5 [K03938]
- NDUFS6 (132028187): NADH dehydrogenase (ubiquinone) Fe-S protein 6 [K03939]
- NDUFS7 (132010707): NADH dehydrogenase [ubiquinone] iron-sulfur protein 7, mitochondrial [K03940; EC 7.1.1.2]
- NDUFS8 (132017762): NADH dehydrogenase [ubiquinone] iron-sulfur protein 8, mitochondrial isoform X1 [K03941; EC 7.1.1.2]
- NDUFV1 (132017779): NADH dehydrogenase [ubiquinone] flavoprotein 1, mitochondrial [K03942; EC 7.1.1.2]
- NDUFV2 (132023481): NADH dehydrogenase [ubiquinone] flavoprotein 2, mitochondrial [K03943; EC 7.1.1.2]
- NDUFV3 (132012433): NADH dehydrogenase (ubiquinone) flavoprotein 3 [K03944]
- 132022144: NADH dehydrogenase [ubiquinone] 1 alpha subcomplex subunit 1-like [K03945]
- NDUFA2 (132028595): NADH dehydrogenase (ubiquinone) 1 alpha subcomplex subunit 2 [K03946]
- NDUFA3 (132005061): NADH dehydrogenase (ubiquinone) 1 alpha subcomplex subunit 3 [K03947]
- 132027946: NADH dehydrogenase (ubiquinone) 1 alpha subcomplex subunit 3 [K03947]
- 132013090: NADH dehydrogenase (ubiquinone) 1 alpha subcomplex subunit 4 [K03948]
- COXFA4 (132015062): NADH dehydrogenase (ubiquinone) 1 alpha subcomplex subunit 4 [K03948]
- COXFA4L2 (132019829): NADH dehydrogenase (ubiquinone) 1 alpha subcomplex subunit 4 [K03948]
- 132029216: NADH dehydrogenase (ubiquinone) 1 alpha subcomplex subunit 4 [K03948]
- NDUFA5 (132015749): NADH dehydrogenase (ubiquinone) 1 alpha subcomplex subunit 5 [K03949]
- NDUFA6 (132019163): NADH dehydrogenase (ubiquinone) 1 alpha subcomplex subunit 6 [K03950]
- NDUFA7 (132010885): NADH dehydrogenase (ubiquinone) 1 alpha subcomplex subunit 7 [K03951]
- NDUFA8 (132024452): NADH dehydrogenase (ubiquinone) 1 alpha subcomplex subunit 8 [K03952]
- NDUFA9 (132020399): NADH dehydrogenase (ubiquinone) 1 alpha subcomplex subunit 9 [K03953]
- NDUFA10 (132013701): NADH dehydrogenase (ubiquinone) 1 alpha subcomplex subunit 10 [K03954]
- 132017459: NADH dehydrogenase (ubiquinone) 1 alpha/beta subcomplex 1, acyl-carrier protein [K03955]
- NDUFAB1 (132026827): NADH dehydrogenase (ubiquinone) 1 alpha/beta subcomplex 1, acyl-carrier protein [K03955]
- NDUFA11 (132010849): NADH dehydrogenase (ubiquinone) 1 alpha subcomplex subunit 11 [K03956]
- 132009946: NADH dehydrogenase (ubiquinone) 1 beta subcomplex subunit 1 [K03957]
- NDUFB3 (132013446): NADH dehydrogenase (ubiquinone) 1 beta subcomplex subunit 3 [K03959]
- 132015243: NADH dehydrogenase (ubiquinone) 1 beta subcomplex subunit 3 [K03959]
- 132009600: NADH dehydrogenase [ubiquinone] 1 beta subcomplex subunit 4-like [K03960]
- NDUFB5 (132012028): NADH dehydrogenase (ubiquinone) 1 beta subcomplex subunit 5 [K03961]
- NDUFB6 (132024676): NADH dehydrogenase (ubiquinone) 1 beta subcomplex subunit 6 [K03962]
- NDUFB7 (132011089): NADH dehydrogenase (ubiquinone) 1 beta subcomplex subunit 7 [K03963]
- NDUFB8 (132016703): NADH dehydrogenase (ubiquinone) 1 beta subcomplex subunit 8 [K03964]
- NDUFB9 (132014291): NADH dehydrogenase (ubiquinone) 1 beta subcomplex subunit 9 [K03965]
- NDUFB10 (132027032): NADH dehydrogenase (ubiquinone) 1 beta subcomplex subunit 10 [K03966]
- NDUFC1 (132014760): NADH dehydrogenase (ubiquinone) 1 subunit C1 [K03967]
- NDUFC2 (132024750): NADH dehydrogenase (ubiquinone) 1 subunit C2 [K03968]
- ADRB3 (132006460): beta-3 adrenergic receptor [K04143]
- CNR1 (132018285): cannabinoid receptor 1 [K04277]
- PRKACB (132001064): cAMP-dependent protein kinase catalytic subunit beta isoform X1 [K04345; EC 2.7.11.11]
- PRKACA (132011072): cAMP-dependent protein kinase catalytic subunit alpha [K04345; EC 2.7.11.11]
- FGFR1 (132006317): fibroblast growth factor receptor 1 isoform X1 [K04362; EC 2.7.10.1]
- GRB2 (132003151): growth factor receptor-bound protein 2 [K04364]
- RPS6KA1 (132001847): ribosomal protein S6 kinase alpha-1 isoform X1 [K04373; EC 2.7.11.1]
- RPS6KA6 (132006966): ribosomal protein S6 kinase alpha-6 isoform X1 [K04373; EC 2.7.11.1]
- RPS6KA3 (132007608): ribosomal protein S6 kinase alpha-3 isoform X1 [K04373; EC 2.7.11.1]
- RPS6KA2 (132018459): ribosomal protein S6 kinase alpha-2 isoform X1 [K04373; EC 2.7.11.1]
- MAP3K5 (132018185): mitogen-activated protein kinase kinase kinase 5 [K04426; EC 2.7.11.25]
- MAP2K3 (132004567): dual specificity mitogen-activated protein kinase kinase 3 [K04432; EC 2.7.12.2]
- MAPK14 (132017920): mitogen-activated protein kinase 14 isoform X1 [K04441; EC 2.7.11.24]
- MAPK13 (132017921): mitogen-activated protein kinase 13 isoform X1 [K04441; EC 2.7.11.24]
- MAPK11 (132019083): mitogen-activated protein kinase 11 [K04441; EC 2.7.11.24]
- MAPK12 (132019085): mitogen-activated protein kinase 12 isoform X1 [K04441; EC 2.7.11.24]
- ATF2 (132013851): cyclic AMP-dependent transcription factor ATF-2 isoform X1 [K04450]
- 132022063: LOW QUALITY PROTEIN: guanine nucleotide-binding protein G(s) subunit alpha isoforms XLas-like [K04632]
- 132022064: guanine nucleotide-binding protein G(s) subunit alpha isoform X1 [K04632]
- 132022829: neuroendocrine secretory protein 55 [K04632]
- RPS6KB1 (132004290): ribosomal protein S6 kinase beta-1 isoform X1 [K04688; EC 2.7.11.1]
- RPS6KB2 (132017832): ribosomal protein S6 kinase beta-2 isoform X1 [K04688; EC 2.7.11.1]
- GCG (132012975): pro-glucagon [K05259]
- ACTG1 (132003745): actin, cytoplasmic 2 [K05692]
- ACTB (132026463): actin, cytoplasmic 1 [K05692]
- CREB1 (132013496): cyclic AMP-responsive element-binding protein 1 isoform X1 [K05870]
- LIPE (132005105): hormone-sensitive lipase [K07188; EC 3.1.1.79]
- PRKAA2 (132000924): 5'-AMP-activated protein kinase catalytic subunit alpha-2 isoform X1 [K07198; EC 2.7.11.31]
- PRKAA1 (132028269): 5'-AMP-activated protein kinase catalytic subunit alpha-1 isoform X1 [K07198; EC 2.7.11.31]
- PRKAB2 (132001391): 5'-AMP-activated protein kinase subunit beta-2 isoform X1 [K07199]
- PRKAB1 (132023220): 5'-AMP-activated protein kinase subunit beta-1 [K07199]
- PRKAG3 (132012883): 5'-AMP-activated protein kinase subunit gamma-3 isoform X1 [K07200]
- PRKAG2 (132015550): 5'-AMP-activated protein kinase subunit gamma-2 isoform X1 [K07200]
- PRKAG1 (132019639): 5'-AMP-activated protein kinase subunit gamma-1 isoform X1 [K07200]
- PPARGC1A (132005034): peroxisome proliferator-activated receptor gamma coactivator 1-alpha isoform X1 [K07202]
- MTOR (132001170): serine/threonine-protein kinase mTOR [K07203; EC 2.7.11.1]
- RPTOR (132004086): regulatory-associated protein of mTOR [K07204]
- TSC1 (132024295): hamartin isoform X1 [K07206]
- TSC2 (132027018): tuberin isoform X1 [K07207]
- RHEB (132015553): GTP-binding protein Rheb [K07208]
- PRKG1 (132016227): cGMP-dependent protein kinase 1 isoform X1 [K07376; EC 2.7.11.12]
- KRAS (132019561): GTPase KRas isoform X1 [K07827]
- NRAS (132001334): GTPase NRas [K07828]
- 132002077: LOW QUALITY PROTEIN: GTPase NRas-like [K07828]
- ADCY1 (132016088): adenylate cyclase type 1 isoform X1 [K08041; EC 4.6.1.1]
- ADCY2 (132028199): adenylate cyclase type 2 [K08042; EC 4.6.1.1]
- ADCY3 (132021183): adenylate cyclase type 3 isoform X1 [K08043; EC 4.6.1.1]
- ADCY4 (131999850): adenylate cyclase type 4 isoform X1 [K08044; EC 4.6.1.1]
- ADCY5 (132011863): adenylate cyclase type 5 isoform X1 [K08045; EC 4.6.1.1]
- ADCY6 (132019632): adenylate cyclase type 6 [K08046; EC 4.6.1.1]
- ADCY7 (132005324): adenylate cyclase type 7 isoform X1 [K08047; EC 4.6.1.1]
- ADCY8 (132014306): adenylate cyclase type 8 isoform X1 [K08048; EC 4.6.1.1]
- ADCY9 (132026955): adenylate cyclase type 9 isoform X1 [K08049; EC 4.6.1.1]
- MLST8 (132027015): target of rapamycin complex subunit LST8 isoform X1 [K08266]
- PPARG (132011568): peroxisome proliferator-activated receptor gamma isoform X1 [K08530]
- CPT1A (132017587): carnitine O-palmitoyltransferase 1, liver isoform isoform X1 [K08765; EC 2.3.1.21]
- CPT2 (132000891): carnitine O-palmitoyltransferase 2, mitochondrial isoform X1 [K08766; EC 2.3.1.21]
- PLIN1 (132029078): perilipin-1 [K08768]
- UCP1 (132014831): solute carrier family 25 (mitochondrial uncoupling protein), member 7 [K08769]
- NDUFAF3 (132011307): NADH dehydrogenase [ubiquinone] 1 alpha subcomplex assembly factor 3 [K09008]
- CREB5 (132015844): cyclic AMP-responsive element-binding protein 5 isoform X1 [K09047]
- 132008271: cyclic AMP-responsive element-binding protein 3-like protein 1 [K09048]
- 132008517: cyclic AMP-responsive element-binding protein 3-like protein 1 [K09048]
- CREB3L3 (132009653): cyclic AMP-responsive element-binding protein 3-like protein 3 isoform X1 [K09048]
- CREB3L2 (132015669): cyclic AMP-responsive element-binding protein 3-like protein 2 isoform X1 [K09048]
- CREB3 (132024618): cyclic AMP-responsive element-binding protein 3 isoform X1 [K09048]
- CREB3L4 (132025947): cyclic AMP-responsive element-binding protein 3-like protein 4 isoform X1 [K09048]
- ADCY10 (132026308): adenylate cyclase type 10 [K11265; EC 4.6.1.1]
- ACTL6A (132012026): actin-like protein 6A [K11340]
- NDUFB11 (132007595): NADH dehydrogenase (ubiquinone) 1 beta subcomplex subunit 11 [K11351]
- NDUFA12 (132019357): NADH dehydrogenase (ubiquinone) 1 alpha subcomplex subunit 12 [K11352]
- NDUFA13 (132011225): NADH dehydrogenase (ubiquinone) 1 alpha subcomplex subunit 13 [K11353]
- SIRT6 (132010801): NAD-dependent protein deacylase sirtuin-6 isoform X1 [K11416; EC 2.3.1.286]
- KDM1A (132001752): lysine-specific histone demethylase 1A isoform X1 [K11450; EC 1.14.99.66]
- SMARCA4 (132010992): transcription activator BRG1 isoform X1 [K11647; EC 5.6.2.-]
- SMARCA2 (132024846): probable global transcription activator SNF2L2 isoform X1 [K11647; EC 5.6.2.-]
- SMARCB1 (132023387): SWI/SNF-related matrix-associated actin-dependent regulator of chromatin subfamily B member 1 isoform X1 [K11648]
- SMARCC1 (132011269): SWI\/SNF complex subunit SMARCC1 isoform X1 [K11649]
- SMARCC2 (132019793): SWI\/SNF complex subunit SMARCC2 isoform X1 [K11649]
- SMARCD2 (132004262): SWI\/SNF-related matrix-associated actin-dependent regulator of chromatin subfamily D member 2 [K11650]
- SMARCD3 (132015557): SWI\/SNF-related matrix-associated actin-dependent regulator of chromatin subfamily D member 3 isoform X1 [K11650]
- SMARCD1 (132019665): SWI\/SNF-related matrix-associated actin-dependent regulator of chromatin subfamily D member 1 [K11650]
- SMARCE1 (132003325): SWI\/SNF-related matrix-associated actin-dependent regulator of chromatin subfamily E member 1 isoform X1 [K11651]
- 132006673: SWI\/SNF-related matrix-associated actin-dependent regulator of chromatin subfamily E member 1-like [K11651]
- 132027730: SWI\/SNF-related matrix-associated actin-dependent regulator of chromatin subfamily E member 1-like [K11651]
- ACTL6B (132026561): actin-like protein 6B [K11652]
- ARID1A (132001849): AT-rich interactive domain-containing protein 1A isoform X1 [K11653]
- ARID1B (132018414): AT-rich interactive domain-containing protein 1B isoform X1 [K11653]
- NPR1 (132025956): atrial natriuretic peptide receptor 1 isoform X1 [K12323; EC 4.6.1.2]
- NPPA (132001223): natriuretic peptides A isoform X1 [K12334]
- NPPB (132001653): natriuretic peptides B [K12335]
- FRS2 (132019426): fibroblast growth factor receptor substrate 2 [K12461]
- SLC25A20 (132011298): solute carrier family 25 (mitochondrial carnitine/acylcarnitine transporter), member 20 [K15109]
- KDM3A (132021382): lysine-specific demethylase 3A isoform X1 [K15601; EC 1.14.11.65]
- KDM3B (132028554): lysine-specific demethylase 3B isoform X1 [K15601; EC 1.14.11.65]
- AKT1S1 (132006125): proline-rich AKT1 substrate 1 isoform X1 [K16184]
- BMP8A (132002271): bone morphogenetic protein 8A [K16622]
- BMP8B (132002284): bone morphogenetic protein 8B isoform X1 [K16622]
- PNPLA2 (132016560): patatin-like phospholipase domain-containing protein 2 [K16816; EC 3.1.1.3]
- 132006983: mitochondrial inner membrane protein COX18 [K17797]
- NDUFAF1 (131998710): NADH dehydrogenase [ubiquinone] 1 alpha subcomplex assembly factor 1 [K18159]
- NDUFAF2 (132028666): NADH dehydrogenase [ubiquinone] 1 alpha subcomplex assembly factor 2 [K18160]
- NDUFAF4 (132017464): NADH dehydrogenase [ubiquinone] 1 alpha subcomplex assembly factor 4 [K18161]
- NDUFAF5 (132021717): NADH dehydrogenase [ubiquinone] 1 alpha subcomplex assembly factor 5 [K18162; EC 2.1.1.-]
- NDUFAF6 (132014175): NADH dehydrogenase [ubiquinone] 1 alpha subcomplex assembly factor 6 [K18163]
- NDUFAF7 (132021291): NADH dehydrogenase [ubiquinone] 1 alpha subcomplex assembly factor 7 [K18164]
- 132004041: cytochrome c oxidase assembly factor 3, animal type [K18175]
- 132011905: cytochrome c oxidase assembly factor 4 [K18177]
- 132021581: cytochrome c oxidase assembly factor 5 [K18178]
- 132016162: cytochrome c oxidase assembly factor 6 [K18179]
- 132001763: cytochrome c oxidase assembly factor 7 [K18180]
- 132000079: cytochrome c oxidase assembly protein subunit 16 [K18182]
- 132026413: cytochrome c oxidase assembly protein subunit 19 [K18183]
- 132025385: cytochrome c oxidase assembly protein subunit 20 [K18184]
- PRKG2 (132007578): cGMP-dependent protein kinase 2 isoform X1 [K19477; EC 2.7.11.12]
- CPT1B (132019068): carnitine O-palmitoyltransferase 1, muscle isoform [K19523; EC 2.3.1.21]
- CPT1C (132004879): carnitine O-palmitoyltransferase 1, brain isoform [K19524; EC 2.3.1.21]
- DPF3 (132000200): zinc finger protein DPF3 isoform X1 [K22198]
- DPF1 (132005336): zinc finger protein neuro-d4 isoform X1 [K22198]
- KLB (132005477): beta-klotho [K22404]
- PRDM16 (132001862): histone-lysine N-methyltransferase PRDM16 isoform X1 [K22410; EC 2.1.1.367]
- ZNF516 (132023695): zinc finger protein 516 [K22411]
- FGF21 (132005252): fibroblast growth factor 21 [K22429]
- NDUFAF8 (132004355): NADH dehydrogenase [ubiquinone] 1 alpha subcomplex assembly factor 8 [K24726]
